Polypeptide chain elongation in Anaplasma ovis str. Haibei

Class: Protein biosynthesis. Proteins placed by automatic annotation (unreviewed entries).

Other members. Genes: efp (AOV_01590, A0A2Z2LI51)
